Phylloquinone biosynthesis

Organism: Capsicum annuum
Source: Plant Reactome R-CAN-1119498; GO: phylloquinone biosynthetic process (GO:0042372)

Inferred computationally, by protein orthology, from the curated rice pathway; names of forms and residue numbers follow that pathway's proteins.

Part of: Cofactor biosyntheses

Steps (the source gives no order):

Step 1: isochorismate synthase, plastid
Equation: CRSM → isochorismate
Location: plastid stroma
Enzyme or catalyst: Homologues of isochorismate synthase 1 (LOC_OS09G19734.1), isochorismate synthase activity (EC 5.4.4.2)
Where:
  CRSM = chorismic acid
  isochorismate = isochorismic acid
  Homologues of isochorismate synthase 1 (LOC_OS09G19734.1) = any of T459_06955, T459_06954, LOC107868036, T459_03466, LOC107861467, LOC107858792, T459_10189, LOC107878172

Step 2: 4-(2'-carboxyphenyl)-4-oxobutyryl-CoA->coenzyme A+1,4-dihydroxy-2-naphthoate
Equation: 4-(2'-carboxyphenyl)-4-oxobutyryl-CoA [cytoplasm] → CoA-SH [plastid stroma] + 1,4-dihydroxy-2-naphthoate [plastid stroma]
Enzyme or catalyst: LOC107845297 [plastid stroma]
Where:
  CoA-SH = coenzyme A(4-)
  1,4-dihydroxy-2-naphthoate = 1,4-dihydroxy-2-naphthoic acid

Genes (9): LOC107845297, LOC107858792, LOC107861467, LOC107868036, LOC107878172, T459_03466, T459_06954, T459_06955, T459_10189